A KEGG organism pathway
Organism: Mycobacterium mantenii (Prokaryotes > Bacteria > Actinomycetota > Mycobacterium)
Derived from the reference map by orthology, which does not show that the pathway is active here.

[Reactions]
* OPC8-CoA => trans-2-Enoyl-OPC8-CoA. OPC8-CoA + FAD <=> trans-2-Enoyl-OPC8-CoA + FADH2 (R07888, EC 1.3.3.6). Catalysed by acyl-CoA oxidase: MMAN_20000.
* 3-Oxo-OPC8-CoA => OPC6-CoA. OPC6-CoA + Acetyl-CoA <=> CoA + 3-Oxo-OPC8-CoA (R07891, EC 2.3.1.16). Catalysed by acetyl-CoA acyltransferase: ltp1 (MMAN_02870), MMAN_28140, MMAN_28420, fadA6 (MMAN_48090), MMAN_48210, MMAN_50710.
* OPC6-CoA => trans-2-Enoyl-OPC6-CoA. OPC6-CoA + FAD <=> trans-2-Enoyl-OPC6-CoA + FADH2 (R07892, EC 1.3.3.6). Catalysed by acyl-CoA oxidase: MMAN_20000.
* 3-Oxo-OPC6-CoA => OPC4-CoA. OPC4-CoA + Acetyl-CoA <=> CoA + 3-Oxo-OPC6-CoA (R07895, EC 2.3.1.16). Catalysed by acetyl-CoA acyltransferase: ltp1, MMAN_28140, MMAN_28420, fadA6, MMAN_48210, MMAN_50710.
* OPC4-CoA => trans-2-Enoyl-OPC4-CoA. OPC4-CoA + FAD <=> trans-2-Enoyl-OPC4-CoA + FADH2 (R07896, EC 1.3.3.6). Catalysed by acyl-CoA oxidase: MMAN_20000.
* 3-Oxo-OPC4-CoA => (+)-7-Isojasmonic acid CoA. (+)-7-Isojasmonic acid CoA + Acetyl-CoA <=> CoA + 3-Oxo-OPC4-CoA (R07899, EC 2.3.1.16). Catalysed by acetyl-CoA acyltransferase: ltp1, MMAN_28140, MMAN_28420, fadA6, MMAN_48210, MMAN_50710.

This pathway is alpha-Linolenic acid metabolism - Mycobacterium mantenii.
KEGG pathway mman00592
Class: Metabolism > Lipid metabolism
